2315333.3 (emmamglass/ProbioticsAndWomensHealth): Nitrogen metabolism
Organism: Helicobacter labetoulli
4 reactions and 9 genes.
The model file names no subsystems; reactions are grouped by the subsystem or pathway that their identifiers have in BiGG, VMH, KEGG or MetaCyc, so a group may be only a fragment of its pathway.
Gene identifiers with a prefix, such as hcp:HCN_1082, appear to be sequence matches in KEGG and can belong to other species.

1. ATP:carbamate phosphotransferase (rxn01016_c), EC 2.7.2.2
   Carbamate + ATP <=> ADP + Carbamoylphosphate  (cytosol)
   Genes: hcp:HCN_1082 or haxi:HAALTHF_04080n or hcp:HCN_1768 or hcb:HCBAA847_0892

2. ethylnitronate:oxygen 2-oxidoreductase (nitrite-forming) (rxn14250_c), EC 1.13.12.16
   Ethylnitronate + FMNH2 + O2 + H+ <=> FMN + Acetaldehyde + Nitrite + H2O  (cytosol)
   Genes: hcp:HCN_0350

3. ammonia:ferricytochrome-c oxidoreductase (rxn03978_c), EC 1.7.2.2
   2 H2O + NH3 + 6 Cytochrome c3+ <=> 7 H+ + Nitrite + 6 Cytochrome c2+  (cytosol)
   Genes: hcp:HCN_0600 or hcb:HCBAA847_0636

4. reduced ferredoxin:dinitrogen oxidoreductase (ATP-hydrolysing) (rxn06874_c), EC 1.18.6.1
   N2 + 16 H2O + 16 ATP + 8 Reducedferredoxin <=> 16 ADP + 16 Phosphate + 2 NH3 + 6 H+ + 8 Oxidizedferredoxin + H2  (cytosol)
   Genes: mfs:MFS40622_1279 or fpla:A4U99_06700